L-threonine biosynthesis in Caulobacter radicis

Class: Amino-acid biosynthesis. Proteins placed by automatic annotation (unreviewed entries).

Sub-pathway: L-threonine from L-aspartate
Step 1 of 5: aspartate kinase (EC 2.7.2.4). Genes: DDF65_22900 (A0A2T9IXW8)
  L-aspartate + ATP = 4-phospho-L-aspartate + ADP [RHEA:23776]
Step 2 of 5: aspartate-semialdehyde dehydrogenase (EC 1.2.1.11). Genes: asd (DDF65_18865, A0A2T9J3R0), asd (DDF65_12630, A0A2T9JE22)
  L-aspartate 4-semialdehyde + phosphate + NADP(+) = 4-phospho-L-aspartate + NADPH + H(+) [RHEA:24284]
Step 4 of 5: homoserine kinase (EC 2.7.1.39). Genes: thrB (DDF65_03875, A0A2T9JVF5)
  L-homoserine + ATP = O-phospho-L-homoserine + ADP + H(+) [RHEA:13985]
Step 5 of 5: threonine synthase (EC 4.2.3.1). Genes: DDF65_18475 (A0A2T9J3K0)
  O-phospho-L-homoserine + H2O = L-threonine + phosphate [RHEA:10840]

Not placed at a step:
Other members. Genes: DDF65_02045 (A0A2T9JX58)
